RNA degradation in Zygosaccharomyces rouxii
Subsystem of ecModel_batch_improved (Yeast-Species-GEMs, ec_Zygosaccharomyces_rouxii_GEM), a genome-scale metabolic model of Zygosaccharomyces rouxii. It holds 8 reactions and 3 genes.

- ATP + D-fructose 6-phosphate → pmet_r_0886 in the cytoplasm. phosphofructokinase (arm), encoded by C5DRF9_ZYGRC or C5DVS9_ZYGRC.
- pmet_r_0886 + 7.7809e-07 prot_C5DRF9 → ADP + D-fructose 1,6-bisphosphate + H+ in the cytoplasm. phosphofructokinase (No1), encoded by C5DRF9_ZYGRC.
- pmet_r_0886 + 7.7809e-07 prot_C5DVS9 → ADP + D-fructose 1,6-bisphosphate + H+ in the cytoplasm. phosphofructokinase (No2), encoded by C5DVS9_ZYGRC.
- ATP + sedoheptulose 7-phosphate → pmet_r_0887 in the cytoplasm. phosphofructokinase (s7p) (arm), encoded by C5DRF9_ZYGRC or C5DVS9_ZYGRC.
- 7.7809e-07 prot_C5DRF9 + pmet_r_0887 → ADP + H+ + sedoheptulose 1,7-bisphosphate in the cytoplasm. phosphofructokinase (s7p) (No1), encoded by C5DRF9_ZYGRC.
- 7.7809e-07 prot_C5DVS9 + pmet_r_0887 → ADP + H+ + sedoheptulose 1,7-bisphosphate in the cytoplasm. phosphofructokinase (s7p) (No2), encoded by C5DVS9_ZYGRC.
- 2-phospho-D-glyceric acid → H2O + phosphoenolpyruvate in the cytoplasm. enolase (EC 4.2.1.11), encoded by C5DTW4_ZYGRC.
- H2O + phosphoenolpyruvate → 2-phospho-D-glyceric acid in the cytoplasm. enolase (reversible) (EC 4.2.1.11), encoded by C5DTW4_ZYGRC.